Phospholipid metabolism in Oceanibaculum indicum P24

Class: Lipid metabolism. Proteins placed by automatic annotation (unreviewed entries).

Member: acyl phosphate:glycerol-3-phosphate acyltransferase (EC 2.3.1.275). Genes: plsY (P24_16832, K2J1E0)
  an acyl phosphate + sn-glycerol 3-phosphate = a 1-acyl-sn-glycero-3-phosphate + phosphate [RHEA:34075]
Member: phosphate acyltransferase (EC 2.3.1.274). Genes: plsX (P24_04959, K2KK38)
  a fatty acyl-[ACP] + phosphate = an acyl phosphate + holo-[ACP] [RHEA:42292]
